Pyruvate fermentation to lactate in Heliophilum fasciatum

Class: Fermentation. Proteins placed by automatic annotation (unreviewed entries).

Sub-pathway: (S)-lactate from pyruvate
Step 1 of 1: L-lactate dehydrogenase (EC 1.1.1.27). Genes: ldh (EDD73_104112, A0A4R2RYQ3)
  (S)-lactate + NAD(+) = pyruvate + NADH + H(+) [RHEA:23444]
